RNA processing > RNA 5'-end capping
Amborella trichopoda, MapMan bin assignment (PLAZA 5.0)

Identifier: 16.1
Parent bin: RNA processing
Child terms with annotated genes: RNA processing > RNA 5'-end capping > mRNA capping enzyme (1); RNA processing > RNA 5'-end capping > mRNA cap methyltransferase (2); RNA processing > RNA 5'-end capping > CBP80-CBP20 mRNA Cap-Binding complex (CBC) (2)

RNA processing > RNA 5'-end capping > mRNA capping enzyme (1):
- ATR0579G121

RNA processing > RNA 5'-end capping > mRNA cap methyltransferase (2):
- ATR0721G088
- ATR0820G057

RNA processing > RNA 5'-end capping > CBP80-CBP20 mRNA Cap-Binding complex (CBC) (2):
- ATR0665G640
- ATR0618G105
